formaldehyde oxidation VII (THF pathway) in Fucus serratus
Subsystem of 16bestgem Fucus serratus MALE, a genome-scale metabolic model of Fucus serratus. It holds 3 reactions and 9 genes.

- formaldehyde + a tetrahydrofolate => a 5,10-methylenetetrahydrofolate + H2O in the cytosol. formaldehyde thf binding, no gene assigned.
- a 5,10-methylenetetrahydrofolate + NADP+ <=> a 5,10-methenyltetrahydrofolate + NADPH in the cytosol. 5,10-methylenetetrahydrofolate:NADP+ oxidoreductase, encoded by (F_serratus_M_contig1096_875_1) or (F_serratus_M_contig453_13758_1) or (F_serratus_M_contig1252_1904_1) or (F_serratus_M_contig40_12451_1) or (F_serratus_M_contig40_12451_1 and F_serratus_M_contig1096_875_1 and F_serratus_M_contig1252_1904_1) or (F_serratus_M_contig1701_4538_1 and F_serratus_M_contig4594_13886_1) or (F_serratus_M_contig4077_12607_1 and F_serratus_M_contig3246_10441_1) or (F_serratus_M_contig569_16031_1).
- a 5,10-methenyltetrahydrofolate + H2O <=> an N10-formyltetrahydrofolate + H+ in the cytosol. 5,10-Methenyltetrahydrofolate 5-hydrolase(decyclizing), encoded by (F_serratus_M_contig1096_875_1) or (F_serratus_M_contig453_13758_1) or (F_serratus_M_contig1252_1904_1) or (F_serratus_M_contig40_12451_1) or (F_serratus_M_contig40_12451_1 and F_serratus_M_contig1096_875_1 and F_serratus_M_contig1252_1904_1) or (F_serratus_M_contig569_16031_1).